Arginine and proline metabolism in Caviibacter abscessus CCUG 39713
Subsystem of EMBL GEMs Caviibacter abscessus CCUG 39713, a genome-scale metabolic model of Caviibacter abscessus CCUG 39713. It holds 9 reactions and 6 genes.
The model file names no subsystems; reactions are grouped by the subsystem or pathway that their identifiers have in BiGG, VMH, KEGG or MetaCyc, so a group may be only a fragment of its pathway.

reaction | equation | compartment | EC | gene rule | PMID
AMPTASEPG: Aminopeptidase (pro-gly) | H2O + L-Prolinylglycine -> Glycine + L-Proline | cytosol | - | WP_068267970.1 or WP_068268264.1 | -
MTRK: 5-methylthioribose kinase | 5-Methylthio-D-ribose + ATP -> ADP + H+ + 5-Methylthio-5-deoxy-D-ribose 1-phosphate | cytosol | 2.7.1.100 | - | -
MTRI: 5-methylthioribose-1-phosphate isomerase | 5-Methylthio-5-deoxy-D-ribose 1-phosphate <-> 5-Methylthio-5-deoxy-D-ribulose 1-phosphate | cytosol | 5.3.1.23 | WP_068268663.1 | -
MDRPD: 5-Methylthio-5-deoxy-D-ribulose 1-phosphate dehydratase | 5-Methylthio-5-deoxy-D-ribulose 1-phosphate -> H2O + 2,3-diketo-5-methylthio-1-phosphopentane | cytosol | 4.2.1.109 | - | -
DKMPPD3: 2,3-diketo-5-methylthio-1-phosphopentane degradation reaction | 3 H2O + 2 Nicotinamide adenine dinucleotide + 2,3-diketo-5-methylthio-1-phosphopentane -> Formate + 4 H+ + 2 Nicotinamide adenine dinucleotide - reduced + Phosphate + 2-keto-4-methylthiobutyrate | cytosol | - | - | -
UNK3: 2-keto-4-methylthiobutyrate transamination | L-Glutamate + 2-keto-4-methylthiobutyrate -> 2-Oxoglutarate + L-Methionine | cytosol | 2.6.1.5, 2.6.1.57 | WP_068267900.1 | -
OCBT: Ornithine carbamoyltransferase | Carbamoyl phosphate + Ornithine <-> L-Citrulline + H+ + Phosphate | cytosol | 2.1.3.3 | WP_068267942.1 | -
SSALx: Succinate-semialdehyde dehydrogenase (NAD) | H2O + Nicotinamide adenine dinucleotide + Succinic semialdehyde -> 2 H+ + Nicotinamide adenine dinucleotide - reduced + Succinate | cytosol | 1.2.1.24 | WP_068268089.1 | -
SSALy: Succinate-semialdehyde dehydrogenase (NADP) | H2O + Nicotinamide adenine dinucleotide phosphate + Succinic semialdehyde -> 2 H+ + Nicotinamide adenine dinucleotide phosphate - reduced + Succinate | cytosol | 1.2.1.79 | WP_068268089.1 | -

Genes: WP_068267970.1, WP_068268264.1, WP_068268663.1, WP_068267942.1, WP_068268089.1, WP_068267900.1